RNA biosynthesis > RNA polymerase II-dependent transcription > transcription elongation > SPT6-IWS1 transcription elongation complex
Ceratophyllum demersum, MapMan bin assignment (PLAZA 5.0)

Identifier: 15.3.5.4
Parent bin: RNA biosynthesis > RNA polymerase II-dependent transcription > transcription elongation
Child terms with annotated genes: RNA biosynthesis > RNA polymerase II-dependent transcription > transcription elongation > SPT6-IWS1 transcription elongation complex > component SPT6 (3); RNA biosynthesis > RNA polymerase II-dependent transcription > transcription elongation > SPT6-IWS1 transcription elongation complex > component IWS1 (2)

RNA biosynthesis > RNA polymerase II-dependent transcription > transcription elongation > SPT6-IWS1 transcription elongation complex > component SPT6 (3):
- CDE09G0935
- CDE08G1380
- CDE09G1137

RNA biosynthesis > RNA polymerase II-dependent transcription > transcription elongation > SPT6-IWS1 transcription elongation complex > component IWS1 (2):
CDE02G4409, CDE08G0151
